MapMan bin: Protein biosynthesis > organelle machinery > translation elongation > elongation factor (EF-Tu)
Species: Erigeron canadensis
Database: MapMan bin assignment (PLAZA 5.0)
Identifier: 17.7.4.1
Parent bin: Protein biosynthesis > organelle machinery > translation elongation

Genes assigned to this bin (3):
- ECA248G2882
- ECA236G0754
- ECA232G3277
